RNA processing > organelle machinery > RNA modification > C-to-U RNA editing > PPR-type RNA editing factor activities > RNA editing factor (MEF21)
Cenchrus purpureus, MapMan bin assignment (PLAZA 5.0)

Identifier: 16.11.3.3.4.16
Parent bin: RNA processing > organelle machinery > RNA modification > C-to-U RNA editing > PPR-type RNA editing factor activities

Genes assigned to this bin (2):
- GWHGAORA003127
- GWHGAORA038072
